RNA biosynthesis > organelle machinery > RNA polymerase activities > plastid-encoded RNA polymerase (PEP) complex > regulatory co-factor components > component PRIN2
Lotus japonicus, MapMan bin assignment (PLAZA 5.0)

Identifier: 15.6.1.2.3.9
Parent bin: RNA biosynthesis > organelle machinery > RNA polymerase activities > plastid-encoded RNA polymerase (PEP) complex > regulatory co-factor components

Genes assigned to this bin (2):
- Lj4g0002760
- Lj4g0012912
